AGORA2 Longibaculum muris DSM 29487: Cholesterol metabolism
Organism: Longibaculum muris DSM 29487
4 reactions and 3 genes.
Reactions are grouped by the subsystem they have in other AGORA2 strains.

reaction | equation | compartment | EC | gene rule | PMID
DMATT: Dimethylallyltranstransferase | Dimethylallyl diphosphate + Isopentenyl diphosphate -> Geranyl diphosphate + Diphosphate | cytoplasm | 2.5.1.1 | Longibaculum_muris_DSM_29487__.RAST.CDS.1957 and unknown genes | -
GRTT: Geranyltranstransferase | Geranyl diphosphate + Isopentenyl diphosphate -> Farnesyl diphosphate + Diphosphate | cytoplasm | 2.5.1.10 | Longibaculum_muris_DSM_29487__.RAST.CDS.1957 and unknown genes | -
FRTT: Farnesyltranstransferase | Farnesyl diphosphate + Isopentenyl diphosphate -> 2-trans,6-trans,10-trans-geranylgeranyl diphosphate(3-) + Diphosphate | cytoplasm | 2.5.1.29 | Longibaculum_muris_DSM_29487__.RAST.CDS.2188 | -
FT: Farnesyltranstransferase (Trans, Trans, Cis-Geranylgeranyl Diphosphate-Generating) | Farnesyl diphosphate + Isopentenyl diphosphate -> Diphosphate + trans,trans,cis-Geranylgeranyl diphosphate | cytoplasm | 2.5.1.- | Longibaculum_muris_DSM_29487__.RAST.CDS.1914 | -

Genes: Longibaculum_muris_DSM_29487__.RAST.CDS.1957, Longibaculum_muris_DSM_29487__.RAST.CDS.2188, Longibaculum_muris_DSM_29487__.RAST.CDS.1914